Organism: Triticum turgidum
Source: MapMan bin assignment (PLAZA 5.0)

Genes assigned to this bin (2):
- TRITD5Av1G068200
- TRITD5Bv1G063310

MapMan bin: Cell cycle organisation > organelle division > plastid division > FtsZ ring placement > assembly factor (MinE)
Identifier: 13.6.1.2.3
Parent bin: Cell cycle organisation > organelle division > plastid division > FtsZ ring placement
